Naphthalene degradation - Dyella thiooxydans
KEGG pathway dtx00626
Organism: Dyella thiooxydans (Prokaryotes > Bacteria > other Gammaproteobacteria > Dyella)
Derived from the reference map by orthology, which does not show that the pathway is active here.
Class: Metabolism > Xenobiotics biodegradation and metabolism

Reactions:
  1-Hydroxymethylnaphthalene => 1-Naphthaldehyde. 1-Hydroxymethylnaphthalene + NAD+ <=> 1-Naphthaldehyde + NADH + H+ (R06917, EC 1.1.1.1). Catalysed by S-(hydroxymethyl)glutathione dehydrogenase / alcohol dehydrogenase: ATSB10_32690; alcohol dehydrogenase, propanol-preferring: ATSB10_10310.
  (2-Naphthyl)methanol => 2-Naphthaldehyde. (2-Naphthyl)methanol + NAD+ <=> 2-Naphthaldehyde + NADH + H+ (R06927, EC 1.1.1.1). Catalysed by S-(hydroxymethyl)glutathione dehydrogenase / alcohol dehydrogenase: ATSB10_32690; alcohol dehydrogenase, propanol-preferring: ATSB10_10310.
